One subsystem of EMBL GEMs Rhodoferax saidenbachensis DSM 22694, a genome-scale metabolic model of Rhodoferax saidenbachensis DSM 22694: 7 reactions and 8 genes.
The model file names no subsystems; reactions are grouped by the subsystem or pathway that their identifiers have in BiGG, VMH, KEGG or MetaCyc, so a group may be only a fragment of its pathway.

1. Isocitrate lyase, EC 4.1.3.1
   Isocitrate => Glyoxylate + Succinate  (cytosol)
   Genes: WP_029707667.1

2. Malate synthase, EC 2.3.3.9
   Acetyl-CoA + Glyoxylate + H2O => CoA + H+ + L-Malate  (cytosol)
   Genes: WP_029706526.1

3. Malic enzyme (NADP), EC 1.1.1.40
   L-Malate + NADP+ => CO2 + NADPH + Pyruvate  (cytosol)
   Genes: WP_029708267.1

4. Inorganic diphosphatase, EC 3.6.1.1
   H2O + Diphosphate => H+ + 2 Phosphate  (cytosol)
   Genes: WP_029705816.1 or WP_029705850.1 or WP_029708776.1

5. Inorganic triphosphatase, EC 3.6.1.25
   H2O + Inorganic triphosphate => H+ + Phosphate + Diphosphate  (cytosol)
   Genes: WP_029705850.1 or WP_029708776.1

6. Phosphoenolpyruvate carboxylase, EC 4.1.1.31
   CO2 + H2O + Phosphoenolpyruvate => H+ + Oxaloacetate + Phosphate  (cytosol)
   Genes: WP_029709126.1

7. Phosphoenolpyruvate carboxykinase, EC 4.1.1.49
   ATP + Oxaloacetate => ADP + CO2 + Phosphoenolpyruvate  (cytosol)
   Genes: WP_029707944.1

Genes: WP_029707667.1, WP_029706526.1, WP_029708267.1, WP_029705816.1, WP_029705850.1, WP_029708776.1, WP_029709126.1, WP_029707944.1

Subsystem: Anaplerotic Reactions